ZNF570: predicted functional interactions
Reactome functional interaction network. Organism: Homo sapiens.

ZNF570 has a predicted functional interaction (classifier score) with SCRT1 (0.89), VEZF1 (0.89), ZFP14 (0.90), ZFP30 (0.89), ZNF101 (0.89), ZNF140 (0.89), ZNF142 (0.88), ZNF181 (0.93), ZNF197 (0.89), ZNF225 (0.89), ZNF230 (0.91), ZNF253 (0.90), ZNF260 (0.90), ZNF329 (0.91), ZNF345 (0.88), ZNF347 (0.88), ZNF37A (0.89), ZNF383 (0.94), ZNF420 (0.93), ZNF433 (0.89), ZNF44 (0.89), ZNF441 (0.89), ZNF442 (0.89), ZNF443 (0.89), ZNF45 (0.89), ZNF461 (0.90), ZNF470 (0.89), ZNF510 (0.89), ZNF517 (0.89), ZNF527 (0.90), ZNF550 (0.88), ZNF563 (0.89), ZNF566 (0.90), ZNF567 (0.89), ZNF568 (0.95), ZNF57 (0.89), ZNF571 (0.93), ZNF585A (0.94), ZNF614 (0.90), ZNF615 (0.92), ZNF623 (0.88), ZNF625 (0.89), ZNF627 (0.89), ZNF696 (0.89), ZNF700 (0.89), ZNF709 (0.88), ZNF765 (0.89), ZNF790 (0.92), ZNF791 (0.89), ZNF793 (0.93), ZNF799 (0.89), ZNF800 (0.89), ZNF823 (0.89), ZNF829 (0.89), ZNF844 (0.89), ZNF878 (0.89).